Organism: Mus musculus (translated from human by orthology)

Regulation collected from pathway and interaction resources:
- Vwf activates [this gene product] [DIP, HINT, HPRD, InnateDB, IntAct, Lit-BM-17, SPIKE, Wang; PMID 18492805, 16221672, 18577516, 25512528, 12775718, 15824096, 17145710]
- Signalling regulators without a cited paper, each activates [this gene product]: Vwa1 [Wang]
- Egr1 (Early growth response protein 1) induces transcription of [this gene product] [HOCOMOCO, NTNU.Curated, PAZAR, DoRothEA confidence C; PMID 19925787, 22433566]
- Elk1 (ETS domain-containing protein Elk-1) induces transcription of [this gene product] [NTNU.Curated; PMID 22433566]
- Sp1 induces transcription of [this gene product] [NTNU.Curated; PMID 19925787]

Target: Adamts13
Identifier: Q769J6
Protein name: A disintegrin and metalloproteinase with thrombospondin motifs 13